# Nucleotide metabolism > purines > GMP biosynthesis

Organism: Anthoceros agrestis
Source: MapMan bin assignment (PLAZA 5.0)

Nucleotide metabolism > purines > GMP biosynthesis > AMP deaminase activities (2):
- AagrBONN_evm.TU.Sc2ySwM_228.837
- AagrBONN_evm.TU.Sc2ySwM_368.535

Nucleotide metabolism > purines > GMP biosynthesis > IMP dehydrogenase (IMPDH) (1):
- AagrBONN_evm.TU.Sc2ySwM_362.951

Nucleotide metabolism > purines > GMP biosynthesis > GMP synthetase (GMPS) (1):
AagrBONN_evm.TU.Sc2ySwM_344.3490

Identifier: 6.1.2
Parent bin: Nucleotide metabolism > purines
Child terms with annotated genes: Nucleotide metabolism > purines > GMP biosynthesis > AMP deaminase activities (2); Nucleotide metabolism > purines > GMP biosynthesis > IMP dehydrogenase (IMPDH) (1); Nucleotide metabolism > purines > GMP biosynthesis > GMP synthetase (GMPS) (1)
